Organism: Sapayoa aenigma. Proteins placed by automatic annotation (unreviewed entries).

Sub-pathway: L-cysteine from L-homocysteine and L-serine
Step 2 of 2: cystathionine gamma-lyase (EC 4.4.1.1); homocysteine desulfhydrase (EC 4.4.1.2). Genes: Cth (SAPAEN_R04655, A0A7K7SJ73)
  L,L-cystathionine + H2O = 2-oxobutanoate + L-cysteine + NH4(+) [RHEA:14005]
  L-cysteine + H2O = hydrogen sulfide + pyruvate + NH4(+) + H(+) [RHEA:24931]
  L-homocysteine + H2O = 2-oxobutanoate + hydrogen sulfide + NH4(+) + H(+) [RHEA:14501]
  L-homoserine = 2-oxobutanoate + NH4(+) [RHEA:24923]
  L-selenocystathionine + H2O = L-selenocysteine + 2-oxobutanoate + NH4(+) [RHEA:31151]

Pathway: L-cysteine biosynthesis (amino-acid biosynthesis) in Sapayoa aenigma.
